Organism: Phyllostachys heterocycla
Source: PlantRegMap
Method: promoter motif matches that lie in conserved elements or pass the FunTFBS conservation filter

Targets with a functional binding site (FunTFBS) (22):
PH01001286G0560 PH01001582G0330 PH01000017G1140 PH01002058G0070 PH01000578G0740 PH01000510G0170 PH01000258G0700 PH01000528G0600 PH01003147G0050 PH01001214G0460 PH01000031G2360 PH01000776G0590 PH01000417G0710 PH01001652G0370 PH01000475G0380 PH01000223G1140 PH01004640G0010 PH01000380G0220 PH01000065G0040 PH01000888G0660 PH01001920G0120 PH01000421G0170

Targets with a motif in a conserved element (16):
PH01004207G0110, PH01000162G0300, PH01004759G0150, PH01000743G0650, PH01001309G0230, PH01001359G0360, PH01001840G0090, PH01003533G0070, PH01000818G0740, PH01003154G0110, PH01000369G0160, PH01001337G0470, PH01000634G0180, PH01001840G0160, PH01000025G2160, PH01005517G0020

Regulon: PH01008287G0010 targets
